EIF5A hypusination in Pseudo-nitzschia multistriata

Class: Protein modification. Proteins placed by automatic annotation (unreviewed entries).

Member: deoxyhypusine monooxygenase (EC 1.14.99.29). Genes: PSNMU_V1.4_AUG-EV-PASAV3_0107960 (A0A448ZNX8)
  [eIF5A protein]-deoxyhypusine + AH2 + O2 = [eIF5A protein]-hypusine + A + H2O [RHEA:14101]
